L-lysine biosynthesis via DAP pathway in Pontibacter mangrovi

Class: Amino-acid biosynthesis. Proteins placed by automatic annotation (unreviewed entries).

Sub-pathway: (S)-tetrahydrodipicolinate from L-aspartate
Step 1 of 4: aspartate kinase (EC 2.7.2.4). Genes: FJM65_09685 (A0A501W495), FJM65_19850 (A0A501W4T7)
  L-aspartate + ATP = 4-phospho-L-aspartate + ADP [RHEA:23776]
Step 1 of 4: aspartate kinase (EC 2.7.2.4); homoserine dehydrogenase (EC 1.1.1.3). Genes: thrA (FJM65_09270, A0A501WAV9)
  L-aspartate + ATP = 4-phospho-L-aspartate + ADP [RHEA:23776]
  L-homoserine + NADP(+) = L-aspartate 4-semialdehyde + NADPH + H(+) [RHEA:15761]
  L-homoserine + NAD(+) = L-aspartate 4-semialdehyde + NADH + H(+) [RHEA:15757]
Step 2 of 4: aspartate-semialdehyde dehydrogenase (EC 1.2.1.11). Genes: asd (FJM65_07745, A0A501W955)
  L-aspartate 4-semialdehyde + phosphate + NADP(+) = 4-phospho-L-aspartate + NADPH + H(+) [RHEA:24284]
Step 3 of 4: 4-hydroxy-tetrahydrodipicolinate synthase (EC 4.3.3.7). Genes: dapA (FJM65_02025, A0A501WKH7)
  L-aspartate 4-semialdehyde + pyruvate = (2S,4S)-4-hydroxy-2,3,4,5-tetrahydrodipicolinate + H2O + H(+) [RHEA:34171]
Step 4 of 4: 4-hydroxy-tetrahydrodipicolinate reductase (EC 1.17.1.8). Genes: dapB (FJM65_01610, A0A501W9M3)
  (S)-2,3,4,5-tetrahydrodipicolinate + NADP(+) + H2O = (2S,4S)-4-hydroxy-2,3,4,5-tetrahydrodipicolinate + NADPH + H(+) [RHEA:35331]
  (S)-2,3,4,5-tetrahydrodipicolinate + NAD(+) + H2O = (2S,4S)-4-hydroxy-2,3,4,5-tetrahydrodipicolinate + NADH + H(+) [RHEA:35323]

Sub-pathway: DL-2,6-diaminopimelate from LL-2,6-diaminopimelate
Step 1 of 1: diaminopimelate epimerase (EC 5.1.1.7). Genes: dapF (FJM65_07115, A0A501W9M5)
  (2S,6S)-2,6-diaminopimelate = meso-2,6-diaminopimelate [RHEA:15393]

Sub-pathway: L-lysine from DL-2,6-diaminopimelate
Step 1 of 1: diaminopimelate decarboxylase (EC 4.1.1.20). Genes: lysA (FJM65_09680, A0A501WBF1)
  meso-2,6-diaminopimelate + H(+) = L-lysine + CO2 [RHEA:15101]
